MapMan bin: Cell cycle organisation > organelle division > plastid division > FtsZ ring placement > assembly factor (ARC3)
Species: Quercus lobata
Database: MapMan bin assignment (PLAZA 5.0)
Identifier: 13.6.1.2.4
Parent bin: Cell cycle organisation > organelle division > plastid division > FtsZ ring placement

Genes assigned to this bin (1):
- QL03p041041
